5,6,7,8-tetrahydromethanopterin biosynthesis in Halosimplex litoreum

Class: Cofactor biosynthesis. Proteins placed by automatic annotation (unreviewed entries).

Member: GTP cyclohydrolase IV (EC 3.5.4.39). Genes: mptA (I7X12_15700, A0A7T3KUP1)
  GTP + H2O = 7,8-dihydroneopterin 2',3'-cyclic phosphate + formate + diphosphate + H(+) [RHEA:25860]
Member: beta-ribofuranosylphenol 5'-phosphate synthase (EC 2.4.2.54). Genes: I7X12_14695 (A0A7T3FWK7)
  5-phospho-alpha-D-ribose 1-diphosphate + 4-hydroxybenzoate + H(+) = 4-(beta-D-ribofuranosyl)phenol 5'-phosphate + CO2 + diphosphate [RHEA:48556]
